# Oxidative phosphorylation - Proteus terrae subsp. cibarius
KEGG pathway pcib00190
Organism: Proteus terrae subsp. cibarius (Prokaryotes > Bacteria > Enterobacteria > Proteus)
Derived from the reference map by orthology, which does not show that the pathway is active here.
Class: Metabolism > Energy metabolism

Reactions:
- Succinate + Quinone => Fumarate + Hydroquinone. Quinone + Succinate <=> Hydroquinone + Fumarate (R02164, EC 1.3.5.1). Catalysed by succinate dehydrogenase flavoprotein subunit: sdhA (F9282_05005); succinate dehydrogenase iron-sulfur subunit: F9282_05010; succinate dehydrogenase cytochrome b subunit: sdhC (F9282_04995); succinate dehydrogenase membrane anchor subunit: sdhD (F9282_05000); succinate dehydrogenase flavoprotein subunit: frdA (F9282_02135); succinate dehydrogenase iron-sulfur subunit: F9282_02130; succinate dehydrogenase subunit C: frdC (F9282_02125); succinate dehydrogenase subunit D: frdD (F9282_02120).
- Ubiquinone + NADH + H+ => Ubiquinol + NAD+. Ubiquinone + NADH + H+ + 4 H+ <=> Ubiquinol + NAD+ + 4 H+ (R11945, EC 7.1.1.2). Catalysed by NADH-quinone oxidoreductase subunit A: F9282_12485; NADH-quinone oxidoreductase subunit B: F9282_12480; NADH-quinone oxidoreductase subunit E: nuoE (F9282_12470); NADH-quinone oxidoreductase subunit F: nuoF (F9282_12465); NADH-quinone oxidoreductase subunit G: nuoG (F9282_12460); NADH-quinone oxidoreductase subunit H: nuoH (F9282_12455); NADH-quinone oxidoreductase subunit I: nuoI (F9282_12450); NADH-quinone oxidoreductase subunit J: nuoJ (F9282_12445); NADH-quinone oxidoreductase subunit K: nuoK (F9282_12440); NADH-quinone oxidoreductase subunit L: nuoL (F9282_12435); NADH-quinone oxidoreductase subunit M: nuoM (F9282_12430); NADH-quinone oxidoreductase subunit N: nuoN (F9282_12425); NADH-quinone oxidoreductase subunit C/D: nuoC (F9282_12475).

Other genes on the map:
- F9282_07610: NAD(P)/FAD-dependent oxidoreductase [K03885; EC 1.6.5.9]
- cyoE (F9282_03280): protoheme IX farnesyltransferase [K02257; EC 2.5.1.141]
- F9282_03285: cytochrome o ubiquinol oxidase subunit IV [K02300]
- F9282_03290: cytochrome o ubiquinol oxidase subunit III [K02299]
- F9282_03295: cytochrome o ubiquinol oxidase subunit I [K02298; EC 7.1.1.3]
- F9282_03300: cytochrome o ubiquinol oxidase subunit II [K02297; EC 7.1.1.3]
- F9282_10365: cytochrome ubiquinol oxidase subunit I [K00425; EC 7.1.1.7]
- cydA (F9282_05035): cytochrome ubiquinol oxidase subunit I [K00425; EC 7.1.1.7]
- cydB (F9282_10370): cytochrome d ubiquinol oxidase subunit II [K00426; EC 7.1.1.7]
- cydB (F9282_05040): cytochrome d ubiquinol oxidase subunit II [K00426; EC 7.1.1.7]
- cydX (F9282_05045): cytochrome bd-I oxidase subunit CydX [K00424; EC 7.1.1.7]
- atpA (F9282_19410): F0F1 ATP synthase subunit alpha [K02111; EC 7.1.2.2, 7.2.2.1]
- atpD (F9282_19420): F0F1 ATP synthase subunit beta [K02112; EC 7.1.2.2, 7.2.2.1]
- atpG (F9282_19415): F0F1 ATP synthase subunit gamma [K02115]
- atpH (F9282_19405): F0F1 ATP synthase subunit delta [K02113]
- atpC (F9282_19425): F0F1 ATP synthase subunit epsilon [K02114]
- atpB (F9282_19390): F0F1 ATP synthase subunit A [K02108]
- atpF (F9282_19400): F0F1 ATP synthase subunit B [K02109]
- atpE (F9282_19395): F0F1 ATP synthase subunit C [K02110]
- F9282_01340: inorganic diphosphatase [K01507; EC 3.6.1.1]
- ppk1 (F9282_11425): polyphosphate kinase 1 [K00937; EC 2.7.4.1]

Modules complete in this genome:
- Fumarate reductase, prokaryotes (M00150)
- Cytochrome bd ubiquinol oxidase (M00153)
- NADH:quinone oxidoreductase, prokaryotes (M00144)
- Succinate dehydrogenase, prokaryotes (M00149)
- Cytochrome o ubiquinol oxidase (M00417)
- F-type ATPase, prokaryotes and chloroplasts (M00157)
